A KEGG organism pathway
Organism: Weissella paramesenteroides (Prokaryotes > Bacteria > Bacilli > Weissella)
The steps and any description are KEGG's general ones. This genome's genes are matched to them by orthology.

## Reactions
  4-Methylcatechol => 2-Hydroxy-5-methyl-cis,cis-muconic semialdehyde. 4-Methylcatechol + Oxygen <=> 2-Hydroxy-5-methyl-cis,cis-muconic semialdehyde (R05295, EC 1.13.11.2). Catalysed by catechol 2,3-dioxygenase: CO680_07105.
  2-Hydroxy-5-methyl-cis,cis-muconate <=> 2-Oxo-5-methyl-cis-muconate (R05389, EC 5.3.2.6). Catalysed by 4-oxalocrotonate tautomerase: CO680_02050.
  2,3-Dihydroxytoluene => 2-Hydroxy-6-keto-2,4-heptadienoate. 2,3-Dihydroxytoluene + Oxygen <=> 2-Hydroxy-6-keto-2,4-heptadienoate (R04089, EC 1.13.11.2). Catalysed by catechol 2,3-dioxygenase: CO680_07105.

This pathway is Xylene degradation - Weissella paramesenteroides.
KEGG pathway wpa00622
Class: Metabolism > Xenobiotics biodegradation and metabolism
